MapMan bin: Chromatin organisation > nucleosome remodeling > other chromatin remodeling activities
Species: Digitaria exilis
Database: MapMan bin assignment (PLAZA 5.0)
Identifier: 12.4.8
Parent bin: Chromatin organisation > nucleosome remodeling
Child terms with annotated genes: Chromatin organisation > nucleosome remodeling > other chromatin remodeling activities > Rad54-like group (1); Chromatin organisation > nucleosome remodeling > other chromatin remodeling activities > SSO1653-like group (10); Chromatin organisation > nucleosome remodeling > other chromatin remodeling activities > Rad5/16-like group (9)

Chromatin organisation > nucleosome remodeling > other chromatin remodeling activities > Rad54-like group (1):
- Dexi9A01G0021630

Chromatin organisation > nucleosome remodeling > other chromatin remodeling activities > SSO1653-like group (10):
- Dexi2A01G0036960
- Dexi2B01G0035760
- Dexi3A01G0014640
- Dexi3B01G0014840
- Dexi5A01G0010330
- Dexi5A01G0039020
- Dexi5B01G0010660
- Dexi5B01G0038740
- Dexi7A01G0024250
- Dexi7B01G0024760

Chromatin organisation > nucleosome remodeling > other chromatin remodeling activities > Rad5/16-like group (9):
Dexi2A01G0034860, Dexi1A01G0015570, Dexi7B01G0002610, Dexi2B01G0033560, Dexi1B01G0014600, Dexi2A01G0027990, Dexi7A01G0001810, Dexi2B01G0026600, Dexi5A01G0004850
